# Streptococcus salivarius KSS3

Carbohydrate-active enzymes of this genome, by CAZy family (locus or protein name [GenBank protein]).
Taxonomy ID: 1304
Lineage: cellular organisms; Bacteria; Bacillati; Bacillota; Bacilli; Lactobacillales; Streptococcaceae; Streptococcus
Glycoside Hydrolases (GH) in 31 proteins; GlycosylTransferases (GT) in 37 proteins; Carbohydrate Esterases (CE) in 2 proteins; Carbohydrate-Binding Modules (CBM) in 10 proteins

GH1 (2): V6U63_08055 [XMC63125.1]; V6U63_04850 [XMC64358.1]
GH2 (1): V6U63_06380 [XMC62809.1]
GH13 (3): V6U63_07490 [XMC63017.1]; V6U63_09370 (TreC) [XMC63356.1]; V6U63_06415 [XMC62816.1]
GH23 (2): V6U63_06535 [XMC62836.1]; V6U63_05780 [XMC62696.1]
GH25 (2): V6U63_04940 [XMC64376.1]; V6U63_03610 [XMC64118.1]
GH32 (2): V6U63_01710 (fragment) [XMC63763.1]; V6U63_08570 [XMC63220.1]
GH66 (1): V6U63_00825 [XMC63592.1]
GH68 (1): V6U63_01715 [XMC63764.1]
GH70 (6): V6U63_06680 [XMC62863.1]; V6U63_06810 [XMC62889.1]; V6U63_06690 [XMC62865.1]; V6U63_04135 [XMC64220.1]; V6U63_04130 [XMC64219.1]; V6U63_04140 [XMC64221.1]
GH73 (4): V6U63_02455 [XMC63899.1]; V6U63_04630 [XMC64315.1]; V6U63_00690 [XMC63571.1]; V6U63_05520 [XMC62645.1]
GH77 (1): V6U63_05010 (MalQ) [XMC64390.1]
GH87 (1): V6U63_03685 [XMC64132.1]
GHnc (1): V6U63_09910 [XMC63455.1]
GT2 (11): V6U63_04125 [XMC64218.1]; V6U63_09800 [XMC63434.1]; V6U63_07225 [XMC62969.1]; V6U63_09795 [XMC63433.1]; V6U63_08045 [XMC63123.1]; V6U63_07195 [XMC62963.1]; V6U63_04795 [XMC64348.1]; V6U63_07250 [XMC62973.1]; V6U63_04790 [XMC64347.1]; V6U63_07240 [XMC64443.1]; V6U63_07210 [XMC62966.1]
GT2+GT8 (1): V6U63_06885 [XMC62904.1]
GT4 (9): V6U63_04770 [XMC64343.1]; V6U63_02780 [XMC63963.1]; V6U63_02000 (GtfA) [XMC63811.1]; V6U63_02785 [XMC63964.1]; V6U63_06855 (GtfA) [XMC62898.1]; V6U63_07215 [XMC62967.1]; V6U63_04775 [XMC64344.1]; V6U63_04440 (PelF) [XMC64277.1]; V6U63_08035 [XMC63121.1]
GT5 (1): V6U63_06965 (GlgA) [XMC62920.1]
GT8 (4): V6U63_06850 (GtfB) [XMC62897.1]; V6U63_08040 [XMC63122.1]; V6U63_08050 [XMC63124.1]; V6U63_02005 (GtfB) [XMC63812.1]
GT28 (1): V6U63_03795 [XMC64153.1]
GT35 (2): V6U63_06960 [XMC62919.1]; V6U63_05015 (GlgP) [XMC64391.1]
GT51 (3): V6U63_01270 (Pbp1A) [XMC63676.1]; V6U63_01150 (Pbp2A) [XMC63653.1]; V6U63_09300 (Pbp1B) [XMC63342.1]
GT113 (2): V6U63_04815 [XMC64352.1]; V6U63_06835 [XMC62894.1]
GT119 (1): V6U63_02395 [XMC63888.1]
GT125 (1): V6U63_04800 [XMC64349.1]
CE4 (1): V6U63_07645 [XMC63048.1]
CE9 (1): V6U63_02480 (NagA) [XMC63904.1]
CBM41+CBM41+CBM48+GH13 (1): V6U63_04950 [XMC64378.1]
CBM41+CBM48+GH13 (1): V6U63_06985 (PulA) (fragment) [XMC62924.1]
CBM48+GH13 (1): V6U63_06980 (GlgB) [XMC62923.1]
CBM50 (4): V6U63_09915 [XMC63456.1]; V6U63_03580 [XMC64112.1]; V6U63_02140 [XMC63838.1]; V6U63_08760 [XMC63257.1]
CBM66+GH32+CBM66 (1): V6U63_06045 [XMC62745.1]